Pathway: Biotin metabolism - Providencia stuartii MRSN 2154
KEGG pathway psi00780
Organism: Providencia stuartii MRSN 2154 (Prokaryotes > Bacteria > Enterobacteria > Providencia)
The steps and any description are KEGG's general ones. This genome's genes are matched to them by orthology.
Class: Metabolism > Metabolism of cofactors and vitamins

Biotin (vitamin H or vitamin B7) is the essential cofactor of biotin-dependent carboxylases, such as pyruvate carboxylase and acetyl-CoA carboxylase. Mammals cannot synthesize biotin, while in bacteria, fungi, and plants it is synthesized from pimelate thioester through different pathways. In E. coli and many organisms, pimelate thioester is derived from malonyl-ACP. The pathway starts with the methylation to malonyl-ACP methyl ester, followed by the fatty acid chain elongation cycle to form pimeloyl-ACP methyl ester, which is then demethylated to form pimeloyl-ACP. Pimeloyl-ACP is converted to biotin through the final four steps in the biotin bicyclic ring assembly, which are conserved among biotin-producing organisms. In B. subtilis, biotin is derived from pimeloyl-ACP formed by oxidative cleavage of long-chain acyl-ACPs. Some bacteria synthesize biotin from pimeloyl-CoA derived from pimelate. Biotin is covalently attached to biotin-dependent carboxylase by biotin protein ligase, also known as holocarboxylase synthase in mammals, to form an active holocarboxylase. After degradation of the biotinylated carboxylase into biocytin, it is further degraded by biotinidase to release free biotin, which is recycled in holocarboxylase synthesis. Biotin is catabolized by beta-oxidation of the valeric acid side chain or oxidation of sulfur in the heterocyclic ring.

## Pimeloyl-ACP biosynthesis, BioC-BioH pathway, malonyl-ACP => pimeloyl-ACP (module M00572, complete in this genome)
1) Malonyl-[acyl-carrier protein] => Malonyl-[acp] methyl ester. S-Adenosyl-L-methionine + Malonyl-[acyl-carrier protein] <=> S-Adenosyl-L-homocysteine + Malonyl-[acp] methyl ester (R09543, EC 2.1.1.197). Catalysed by malonyl-CoA O-methyltransferase: S70_15935.
2) Malonyl-[acp] methyl ester => 3-Ketoglutaryl-[acp] methyl ester. Malonyl-[acp] methyl ester + Malonyl-[acyl-carrier protein] <=> 3-Ketoglutaryl-[acp] methyl ester + CO2 + Acyl-carrier protein (R10115, EC 2.3.1.179, 2.3.1.41). Catalysed by 3-oxoacyl-[acyl-carrier-protein] synthase I: S70_02595; 3-oxoacyl-[acyl-carrier-protein] synthase II: S70_01650.
3) 3-Ketoglutaryl-[acp] methyl ester => 3-Hydroxyglutaryl-[acp] methyl ester. 3-Ketoglutaryl-[acp] methyl ester + NADPH + H+ <=> 3-Hydroxyglutaryl-[acp] methyl ester + NADP+ (R10116, EC 1.1.1.100). Catalysed by 3-oxoacyl-[acyl-carrier protein] reductase: fabG (S70_01660), S70_08850, S70_09965, S70_10115.
4) 3-Hydroxyglutaryl-[acp] methyl ester => Enoylglutaryl-[acp] methyl ester. 3-Hydroxyglutaryl-[acp] methyl ester <=> Enoylglutaryl-[acp] methyl ester + H2O (R10117, EC 4.2.1.59). Catalysed by 3-hydroxyacyl-[acyl-carrier-protein] dehydratase: fabZ (S70_15070).
5) Enoylglutaryl-[acp] methyl ester => Glutaryl-[acp] methyl ester. Enoylglutaryl-[acp] methyl ester + NADPH + H+ <=> Glutaryl-[acp] methyl ester + NADP+ (R10118, EC 1.3.1.10). Catalysed by enoyl-[acyl-carrier protein] reductase I: S70_19655.
6) Glutaryl-[acp] methyl ester => 3-Ketopimeloyl-[acp] methyl ester. Glutaryl-[acp] methyl ester + Malonyl-[acyl-carrier protein] <=> 3-Ketopimeloyl-[acp] methyl ester + CO2 + Acyl-carrier protein (R10119, EC 2.3.1.179, 2.3.1.41). Catalysed by 3-oxoacyl-[acyl-carrier-protein] synthase I: S70_02595; 3-oxoacyl-[acyl-carrier-protein] synthase II: S70_01650.
7) 3-Ketopimeloyl-[acp] methyl ester => 3-Hydroxypimeloyl-[acp] methyl ester. 3-Ketopimeloyl-[acp] methyl ester + NADPH + H+ <=> 3-Hydroxypimeloyl-[acp] methyl ester + NADP+ (R10120, EC 1.1.1.100). Catalysed by 3-oxoacyl-[acyl-carrier protein] reductase: fabG, S70_08850, S70_09965, S70_10115.
8) 3-Hydroxypimeloyl-[acp] methyl ester => Enoylpimeloyl-[acp] methyl ester. 3-Hydroxypimeloyl-[acp] methyl ester <=> Enoylpimeloyl-[acp] methyl ester + H2O (R10121, EC 4.2.1.59). Catalysed by 3-hydroxyacyl-[acyl-carrier-protein] dehydratase: fabZ.
9) Enoylpimeloyl-[acp] methyl ester => Pimeloyl-[acyl-carrier protein] methyl ester. Enoylpimeloyl-[acp] methyl ester + NADPH + H+ <=> Pimeloyl-[acyl-carrier protein] methyl ester + NADP+ (R10122, EC 1.3.1.10). Catalysed by enoyl-[acyl-carrier protein] reductase I: S70_19655.
10) Pimeloyl-[acyl-carrier protein] methyl ester => Pimeloyl-[acyl-carrier protein]. Pimeloyl-[acyl-carrier protein] methyl ester + H2O <=> Pimeloyl-[acyl-carrier protein] + Methanol (R09725, EC 3.1.1.85). Catalysed by pimeloyl-[acyl-carrier protein] methyl ester esterase: S70_09250.

## Biotin biosynthesis, pimeloyl-ACP/CoA => biotin (module M00123, complete in this genome)
1) Pimeloyl-[acyl-carrier protein] => 8-Amino-7-oxononanoate. Pimeloyl-[acyl-carrier protein] + L-Alanine <=> 8-Amino-7-oxononanoate + Acyl-carrier protein + CO2 (R10124, EC 2.3.1.47). Catalysed by 8-amino-7-oxononanoate synthase: S70_15930.
2) New starting compound: Pimeloyl-CoA => 8-Amino-7-oxononanoate. Pimeloyl-CoA + L-Alanine <=> 8-Amino-7-oxononanoate + CoA + CO2 (R03210, EC 2.3.1.47). Catalysed by 8-amino-7-oxononanoate synthase: S70_15930.
3) 8-Amino-7-oxononanoate => 7,8-Diaminononanoate. S-Adenosyl-L-methionine + 8-Amino-7-oxononanoate <=> S-Adenosyl-4-methylthio-2-oxobutanoate + 7,8-Diaminononanoate (R03231, EC 2.6.1.62). Catalysed by adenosylmethionine---8-amino-7-oxononanoate aminotransferase: S70_15920.
4) 7,8-Diaminononanoate => Dethiobiotin. ATP + 7,8-Diaminononanoate + CO2 <=> ADP + Orthophosphate + Dethiobiotin (R03182, EC 6.3.3.3). Catalysed by dethiobiotin synthetase: S70_00300, bioD (S70_15940).
5) Dethiobiotin => Biotin. Dethiobiotin + Sulfur donor + 2 S-Adenosyl-L-methionine + 2 e- + 2 H+ <=> Biotin + 2 L-Methionine + 2 5'-Deoxyadenosine (R01078, EC 2.8.1.6). Catalysed by biotin synthase: S70_15925.

## Further reactions
* 8-Amino-7-(carboxyamino)nonanoate => Dethiobiotin. 8-Amino-7-(carboxyamino)nonanoate + ATP <=> Dethiobiotin + ADP + Orthophosphate (R12934, EC 6.3.3.3). Catalysed by dethiobiotin synthetase: S70_00300, bioD.
* Biotin => Biotinyl-5'-AMP. ATP + Biotin <=> Diphosphate + Biotinyl-5'-AMP (R01074, EC 6.3.4.15). Catalysed by BirA family transcriptional regulator, biotin operon repressor / biotin---[acetyl-CoA-carboxylase] ligase: S70_11310.
* Biotinyl-5'-AMP => Holo-[carboxylase]. Biotinyl-5'-AMP + Apo-[carboxylase] <=> AMP + Holo-[carboxylase] (R05145, EC 6.3.4.15). Catalysed by BirA family transcriptional regulator, biotin operon repressor / biotin---[acetyl-CoA-carboxylase] ligase: S70_11310.

## Modules complete in this genome
* Biotin biosynthesis, pimeloyl-ACP/CoA => biotin (M00123)
* Pimeloyl-ACP biosynthesis, BioC-BioH pathway, malonyl-ACP => pimeloyl-ACP (M00572)
